A KEGG organism pathway
Organism: Deinococcus gobiensis (Prokaryotes > Bacteria > Deinococcota > Deinococcus)
The steps and any description are KEGG's general ones. This genome's genes are matched to them by orthology.

Interactions and regulation (reference wiring, genes placed by orthology):
DGo_CA2295 [acrA]/DGo_CA2466 [acrA] binds DGo_CA2296 [acrB]/DGo_CA2465 [acrB].
The complex of DGo_CA2295 [acrA]/DGo_CA2466 [acrA] + DGo_CA2296 [acrB]/DGo_CA2465 [acrB] binds DGo_CA2293 [tolC].

Genes:
nth (DGo_CA0132): Cell wall hydrolase/autolysin [K01448; EC 3.5.1.28]
amiA (DGo_CA1214): N-acetylmuramoyl-L-alanine amidase-related protein [K01448; EC 3.5.1.28]
DGo_CA1496: N-acetylmuramoyl-L-alanine amidase, putative [K01448; EC 3.5.1.28]
DGo_PC0188: Cell wall hydrolase/autolysin [K01448; EC 3.5.1.28]
DGo_CA1186: Peptidase S1 and S6, chymotrypsin/Hap [K04771; EC 3.4.21.107]
DGo_CA2420: Peptidase S1 and S6, chymotrypsin/Hap [K04771; EC 3.4.21.107]
DGo_CA2609: Trypsin-like peptidase and PDZ domain protein [K04771; EC 3.4.21.107]
DGo_CA2295: Secretion protein HlyD [K03585]
DGo_CA2466: secretion protein HlyD [K03585]
DGo_CA2296: Drug transport protein, putative [K18138]
DGo_CA2465: Cation/multidrug efflux pump [K18138]
DGo_CA2293: hypothetical protein [K12340]

Name of this pathway: Cationic antimicrobial peptide (CAMP) resistance - Deinococcus gobiensis
KEGG pathway dgo01503
Class: Human Diseases > Drug resistance: antimicrobial
